Organism: Sinorhizobium fredii NGR234. Proteins placed by automatic annotation (unreviewed entries).

Sub-pathway: glycolate from 2-phosphoglycolate
Step 1 of 1: phosphoglycolate phosphatase (EC 3.1.3.18). Genes: gph (NGR_c17030, C3MDE8)
  2-phosphoglycolate + H2O = glycolate + phosphate [RHEA:14369]

Pathway: glycolate biosynthesis (organic acid metabolism) in Sinorhizobium fredii NGR234.
